Organism: Chryseobacterium salivictor. Proteins placed by automatic annotation (unreviewed entries).

Sub-pathway: glycine from L-threonine
Step 2 of 2: glycine C-acetyltransferase (EC 2.3.1.29). Genes: kbl_2 (NBC122_02662, A0A4V1ALE3)
  glycine + acetyl-CoA = (2S)-2-amino-3-oxobutanoate + CoA [RHEA:20736]

Pathway: L-threonine degradation via oxydo-reductase pathway (amino-acid degradation) in Chryseobacterium salivictor.
